Histidine metabolism - Uloborus diversus
KEGG pathway udv00340
Organism: Uloborus diversus (Eukaryotes > Animals > other Arthropods > Chelicerates)
Genes are placed on KEGG's reference pathway by orthology. The organism may not use every step.
Only part of this genome's gene assignments is listed here.
Class: Metabolism > Amino acid metabolism

Histidine degradation, histidine => N-formiminoglutamate => glutamate (module M00045, complete in this genome):
1. L-Histidine => Urocanate. L-Histidine <=> Urocanate + Ammonia (R01168, EC 4.3.1.3). Catalysed by histidine ammonia-lyase: 129220139.
2. Urocanate => 4-Imidazolone-5-propanoate. 4-Imidazolone-5-propanoate <=> Urocanate + H2O (R02914, EC 4.2.1.49). Catalysed by urocanate hydratase: 129219667.
3. 4-Imidazolone-5-propanoate => N-Formimino-L-glutamate. 4-Imidazolone-5-propanoate + H2O <=> N-Formimino-L-glutamate (R02288, EC 3.5.2.7). Catalysed by imidazolonepropionase: 129216828, 129217703.
4. N-Formimino-L-glutamate => N-Formyl-L-glutamate. Reaction R02286.
5. N-Formyl-L-glutamate => L-Glutamate. Reaction R00525.
  Alternative to steps 4-5: N-Formimino-L-glutamate <=> L-Glutamate. 5-Formiminotetrahydrofolate + L-Glutamate <=> Tetrahydrofolate + N-Formimino-L-glutamate (R02287, EC 2.1.2.5). Catalysed by glutamate formiminotransferase / formiminotetrahydrofolate cyclodeaminase: 129222489.

Further reactions:
  Imidazole-4-acetaldehyde => Imidazole-4-acetate. Imidazole-4-acetaldehyde + NAD+ + H2O <=> Imidazole-4-acetate + NADH + H+ (R04065, EC 1.2.1.3). Catalysed by aldehyde dehydrogenase (NAD+): 129217001, 129220417, 129221428, 129225811; aldehyde dehydrogenase family 9 member A1: 129222163; aldehyde dehydrogenase family 7 member A1: Aldh7A1 (129223011).
  Carnosine => L-Histidine. Carnosine + H2O <=> beta-Alanine + L-Histidine (R01166, EC 3.4.13.18). Catalysed by cytosolic nonspecific dipeptidase: Cndp2 (129222670).
  L-Histidine => Histamine. L-Histidine <=> Histamine + CO2 (R01167, EC 4.1.1.22). Catalysed by histidine decarboxylase: Hdc (129233306).
  N-Methylhistamine => Methylimidazole acetaldehyde. N-Methylhistamine + H2O + Oxygen <=> Methylimidazole acetaldehyde + Ammonia + Hydrogen peroxide (R04674, EC 1.4.3.4). Catalysed by monoamine oxidase: 129218263.
  Methylimidazole acetaldehyde => Methylimidazoleacetic acid. Methylimidazole acetaldehyde + NAD+ + H2O <=> Methylimidazoleacetic acid + NADH + H+ (R04996, EC 1.2.1.5). Catalysed by aldehyde dehydrogenase (NAD(P)+): 129217674, 129234197.
  Carnosine => beta-Alanyl-N(pi)-methyl-L-histidine. S-Adenosyl-L-methionine + Carnosine <=> S-Adenosyl-L-homocysteine + beta-Alanyl-N(pi)-methyl-L-histidine (R02144, EC 2.1.1.22). Catalysed by carnosine N-methyltransferase: 129220506.

Modules complete in this genome:
  Histidine degradation, histidine => N-formiminoglutamate => glutamate (M00045)
